A KEGG organism pathway
Organism: Vibrio aquimaris (Prokaryotes > Bacteria > other Gammaproteobacteria > Vibrio)
Genes are placed on KEGG's reference pathway by orthology. The organism may not use every step.
Only part of this genome's gene assignments is listed here.

## Reaction sequence 1
(1) 5-Phospho-alpha-D-ribose 1-diphosphate <=> 1-(5-Phospho-D-ribosyl)-ATP. 1-(5-Phospho-D-ribosyl)-ATP + Diphosphate <=> ATP + 5-Phospho-alpha-D-ribose 1-diphosphate (R01071, EC 2.4.2.17). Catalysed by ATP phosphoribosyltransferase: hisG (FIV01_06070).
(2) 1-(5-Phospho-D-ribosyl)-ATP => Phosphoribosyl-AMP. 1-(5-Phospho-D-ribosyl)-ATP + H2O <=> Phosphoribosyl-AMP + Diphosphate (R04035, EC 3.6.1.31). Catalysed by phosphoribosyl-AMP cyclohydrolase / phosphoribosyl-ATP pyrophosphohydrolase: hisE (FIV01_06105).
(3) Phosphoribosyl-AMP => 5-(5-Phospho-D-ribosylaminoformimino)-1-(5-phosphoribosyl)-imidazole-4-carboxamide. Phosphoribosyl-AMP + H2O <=> 5-(5-Phospho-D-ribosylaminoformimino)-1-(5-phosphoribosyl)-imidazole-4-carboxamide (R04037, EC 3.5.4.19). Catalysed by phosphoribosyl-AMP cyclohydrolase / phosphoribosyl-ATP pyrophosphohydrolase: hisE.
(4) 5-(5-Phospho-D-ribosylaminoformimino)-1-(5-phosphoribosyl)-imidazole-4-carboxamide <=> N-(5'-Phospho-D-1'-ribulosylformimino)-5-amino-1-(5''-phospho-D-ribosyl)-4-imidazolecarboxamide (R04640, EC 5.3.1.16). Catalysed by phosphoribosylformimino-5-aminoimidazole carboxamide ribotide isomerase: hisA (FIV01_06095).
(5) N-(5'-Phospho-D-1'-ribulosylformimino)-5-amino-1-(5''-phospho-D-ribosyl)-4-imidazolecarboxamide => D-erythro-1-(Imidazol-4-yl)glycerol 3-phosphate. N-(5'-Phospho-D-1'-ribulosylformimino)-5-amino-1-(5''-phospho-D-ribosyl)-4-imidazolecarboxamide + L-Glutamine <=> D-erythro-1-(Imidazol-4-yl)glycerol 3-phosphate + 1-(5'-Phosphoribosyl)-5-amino-4-imidazolecarboxamide + L-Glutamate (R04558, EC 4.3.2.10). Catalysed by imidazole glycerol-phosphate synthase subunit HisF: hisF (FIV01_06100); imidazole glycerol-phosphate synthase subunit HisH: hisH (FIV01_06090).
(6) D-erythro-1-(Imidazol-4-yl)glycerol 3-phosphate => 3-(Imidazol-4-yl)-2-oxopropyl phosphate. D-erythro-1-(Imidazol-4-yl)glycerol 3-phosphate <=> 3-(Imidazol-4-yl)-2-oxopropyl phosphate + H2O (R03457, EC 4.2.1.19). Catalysed by imidazoleglycerol-phosphate dehydratase / histidinol-phosphatase: hisB (FIV01_06085).
(7) 3-(Imidazol-4-yl)-2-oxopropyl phosphate <=> L-Histidinol phosphate. L-Histidinol phosphate + 2-Oxoglutarate <=> 3-(Imidazol-4-yl)-2-oxopropyl phosphate + L-Glutamate (R03243, EC 2.6.1.9). Catalysed by histidinol-phosphate aminotransferase: hisC (FIV01_06080).
(8) L-Histidinol phosphate => L-Histidinol. L-Histidinol phosphate + H2O <=> L-Histidinol + Orthophosphate (R03013, EC 3.1.3.15). Catalysed by imidazoleglycerol-phosphate dehydratase / histidinol-phosphatase: hisB.
(9) L-Histidinol => L-Histidinal. L-Histidinol + NAD+ <=> L-Histidinal + NADH + H+ (R03012, EC 1.1.1.23). Catalysed by histidinol dehydrogenase: hisD (FIV01_06075).
(10) L-Histidinal => L-Histidine. L-Histidinal + H2O + NAD+ <=> L-Histidine + NADH + H+ (R01163, EC 1.1.1.23). Catalysed by histidinol dehydrogenase: hisD.

## Reaction sequence 2 (genes listed for only part of it)
(1) L-Histidine => Urocanate. L-Histidine <=> Urocanate + Ammonia (R01168, EC 4.3.1.3). Catalysed by histidine ammonia-lyase: hutH (FIV01_06620).
(2) Urocanate => 4-Imidazolone-5-propanoate. 4-Imidazolone-5-propanoate <=> Urocanate + H2O (R02914, EC 4.2.1.49). Catalysed by urocanate hydratase: hutU (FIV01_06625).
(3) 4-Imidazolone-5-propanoate => N-Formimino-L-glutamate. 4-Imidazolone-5-propanoate + H2O <=> N-Formimino-L-glutamate (R02288, EC 3.5.2.7). Catalysed by imidazolonepropionase: hutI (FIV01_06635).
(4) N-Formimino-L-glutamate => N-Formyl-L-glutamate. Reaction R02286.
(5) N-Formyl-L-glutamate => L-Glutamate. Reaction R00525.
Alternative to steps 4-5: N-Formimino-L-glutamate => L-Glutamate. N-Formimino-L-glutamate + H2O <=> L-Glutamate + Formamide (R02285, EC 3.5.3.8). Catalysed by formiminoglutamase: hutG (FIV01_06630).

## Further reactions
L-Glutamate + L-Cysteine => gamma-L-Glutamyl-L-cysteine. ATP + L-Glutamate + L-Cysteine <=> ADP + Orthophosphate + gamma-L-Glutamyl-L-cysteine (R00894, EC 6.3.2.2). Catalysed by glutamate---cysteine ligase: gshA (FIV01_12610).
L-Histidine => Histamine. L-Histidine <=> Histamine + CO2 (R01167, EC 4.1.1.22). Catalysed by histidine decarboxylase: hdc1 (FIV01_05665), hdc2 (FIV01_17635).
N-Methylhistamine => Methylimidazole acetaldehyde. N-Methylhistamine + H2O + Oxygen <=> Methylimidazole acetaldehyde + Ammonia + Hydrogen peroxide (R04674, EC 1.4.3.4). Catalysed by monoamine oxidase: pao (FIV01_02180).

The pathway described above: Histidine metabolism - Vibrio aquimaris
KEGG pathway vaq00340
Class: Metabolism > Amino acid metabolism

## Modules complete in this genome
Histidine biosynthesis, PRPP => histidine (M00026)
Histidine degradation, histidine => N-formiminoglutamate => glutamate (M00045)
